MapMan bin: Redox homeostasis > ascorbate-based redox regulation > ascorbate metabolism > L-galactose biosynthesis pathway > L-galactose-1-phosphate phosphatase (VTC4)
Species: Aquilegia oxysepala
Database: MapMan bin assignment (PLAZA 5.0)
Identifier: 10.5.6.1.6
Parent bin: Redox homeostasis > ascorbate-based redox regulation > ascorbate metabolism > L-galactose biosynthesis pathway

Genes assigned to this bin (1):
- Aqoxy1G04034
